One subsystem of EMBL GEMs Granulicella rosea DSM 18704, a genome-scale metabolic model of Granulicella rosea DSM 18704: 3 reactions and 4 genes.
The model file names no subsystems; reactions are grouped by the subsystem or pathway that their identifiers have in BiGG, VMH, KEGG or MetaCyc, so a group may be only a fragment of its pathway.

- H+ [periplasm] + 3 Hydroxyphenylacetic acid [periplasm] → H+ [cytosol] + 3 Hydroxyphenylacetic acid [cytosol]. HPA permease, encoded by WP_089406920.1 or WP_089409500.1.
- H+ + NADH + O2 + 3 Hydroxyphenylacetic acid → H2O + NAD+ + 3-4-Dihydroxyphenylacetate in the cytosol. HPA monooxygenase (EC 1.14.14.9), no gene assigned.
- Phenylacetic acid [extracellular space] ⇌ Phenylacetic acid [periplasm]. Phenylacetic acid transport via outer membrane porin, encoded by WP_089407843.1 or WP_089408289.1.

Genes: WP_089406920.1, WP_089409500.1, WP_089407843.1, WP_089408289.1

Subsystem: Aromatic Acid Breakdown